Organism: Amphibacillus xylanus NBRC 15112. Proteins placed by automatic annotation (unreviewed entries).

Sub-pathway: malonyl-CoA from acetyl-CoA
Step 1 of 1: biotin carboxylase (EC 6.3.4.14). Genes: accC (AXY_11720, K0IY06)
  N(6)-biotinyl-L-lysyl-[protein] + hydrogencarbonate + ATP = N(6)-carboxybiotinyl-L-lysyl-[protein] + ADP + phosphate + H(+) [RHEA:13501]
Step 1 of 1: acetyl-CoA carboxytransferase (EC 2.1.3.15). Genes: accD (AXY_09280, K0IX81), accA (AXY_09290, K0J396)
  N(6)-carboxybiotinyl-L-lysyl-[protein] + acetyl-CoA = N(6)-biotinyl-L-lysyl-[protein] + malonyl-CoA [RHEA:54728]

Pathway: malonyl-CoA biosynthesis (lipid metabolism) in Amphibacillus xylanus NBRC 15112.
